Purine nucleoside salvage in Treponema vincentii F0403

Class: Purine metabolism. Proteins placed by automatic annotation (unreviewed entries).

Other members. Genes: HMPREF1222_02030 (S3L7V0)
